# Pentose phosphate pathway - Methylomonas montana
KEGG pathway mmot00030
Organism: Methylomonas montana (Prokaryotes > Bacteria > other Gammaproteobacteria > Methylomonas)
The steps and any description are KEGG's general ones. This genome's genes are matched to them by orthology.
Class: Metabolism > Carbohydrate metabolism

The pentose phosphate pathway is a process of glucose turnover that produces NADPH as reducing equivalents and pentoses as essential parts of nucleotides. There are two different phases in the pathway. One is irreversible oxidative phase in which glucose-6P is converted to ribulose-5P by oxidative decarboxylation, and NADPH is generated. The other is reversible non-oxidative phase in which phosphorylated sugars are interconverted to generate xylulose-5P, ribulose-5P, and ribose-5P. Phosphoribosyl pyrophosphate (PRPP) formed from ribose-5P is an activated compound used in the biosynthesis of histidine and purine/pyrimidine nucleotides. This pathway map also shows the Entner-Doudoroff pathway where 6-P-gluconate is dehydrated and then cleaved into pyruvate and glyceraldehyde-3P.

## Pentose phosphate pathway (Pentose phosphate cycle) (module M00004, complete in this genome)
1) beta-D-Glucose 6-phosphate => D-Glucono-1,5-lactone 6-phosphate. beta-D-Glucose 6-phosphate + NADP+ <=> D-Glucono-1,5-lactone 6-phosphate + NADPH + H+ (R02736, EC 1.1.1.363, 1.1.1.49). Catalysed by glucose-6-phosphate 1-dehydrogenase: zwf (QZJ86_05895), zwf (QZJ86_17600). Alternatively: beta-D-Glucose 6-phosphate + NAD+ <=> D-Glucono-1,5-lactone 6-phosphate + NADH + H+ (R10907, EC 1.1.1.363). Catalysed by glucose-6-phosphate 1-dehydrogenase: zwf.
2) D-Glucono-1,5-lactone 6-phosphate => 6-Phospho-D-gluconate. D-Glucono-1,5-lactone 6-phosphate + H2O <=> 6-Phospho-D-gluconate (R02035, EC 3.1.1.31). Catalysed by 6-phosphogluconolactonase: pgl (QZJ86_05890).
3) 6-Phospho-D-gluconate => D-Ribulose 5-phosphate. 6-Phospho-D-gluconate + NADP+ <=> D-Ribulose 5-phosphate + CO2 + NADPH + H+ (R01528, EC 1.1.1.44). Catalysed by 6-phosphogluconate dehydrogenase: gnd (QZJ86_05875). Alternatively: 6-Phospho-D-gluconate + NAD+ <=> D-Ribulose 5-phosphate + CO2 + NADH + H+ (R10221, EC 1.1.1.343). Catalysed by 6-phosphogluconate dehydrogenase: gnd.
4) D-Ribulose 5-phosphate <=> D-Xylulose 5-phosphate (R01529, EC 5.1.3.1). Catalysed by ribulose-phosphate 3-epimerase: rpe (QZJ86_05815).
5) From the product of step 3: D-Ribulose 5-phosphate <=> D-Ribose 5-phosphate. D-Ribose 5-phosphate <=> D-Ribulose 5-phosphate (R01056, EC 5.3.1.6). Catalysed by ribose 5-phosphate isomerase A: rpiA (QZJ86_10205), rpiA (QZJ86_16630).
6) D-Ribose 5-phosphate + D-Xylulose 5-phosphate <=> Sedoheptulose 7-phosphate + D-Glyceraldehyde 3-phosphate. Sedoheptulose 7-phosphate + D-Glyceraldehyde 3-phosphate <=> D-Ribose 5-phosphate + D-Xylulose 5-phosphate (R01641, EC 2.2.1.1). Catalysed by transketolase: tkt (QZJ86_02700), tkt (QZJ86_02965).
7) Sedoheptulose 7-phosphate + D-Glyceraldehyde 3-phosphate <=> D-Erythrose 4-phosphate + D-Fructose 6-phosphate (R08575, EC 2.2.1.2). Catalysed by transaldolase: QZJ86_02710.
8) D-Erythrose 4-phosphate + D-Xylulose 5-phosphate <=> D-Fructose 6-phosphate + D-Glyceraldehyde 3-phosphate. D-Fructose 6-phosphate + D-Glyceraldehyde 3-phosphate <=> D-Erythrose 4-phosphate + D-Xylulose 5-phosphate (R01067, EC 2.2.1.1). Catalysed by transketolase: tkt.
9) D-Fructose 6-phosphate <=> alpha-D-Glucose 6-phosphate. alpha-D-Glucose 6-phosphate <=> D-Fructose 6-phosphate (R13199, EC 5.3.1.9). Catalysed by glucose-6-phosphate isomerase: pgi (QZJ86_18800).
10) alpha-D-Glucose 6-phosphate <=> beta-D-Glucose 6-phosphate (R02739, EC 5.3.1.9). Catalysed by glucose-6-phosphate isomerase: pgi.

## Entner-Doudoroff pathway, glucose-6P => glyceraldehyde-3P + pyruvate (module M00008, complete in this genome)
1) beta-D-Glucose 6-phosphate => D-Glucono-1,5-lactone 6-phosphate. Reaction R02736 (zwf), as in step 1 of module M00004.
2) D-Glucono-1,5-lactone 6-phosphate => 6-Phospho-D-gluconate. Reaction R02035 (pgl), as in step 2 of module M00004.
3) 6-Phospho-D-gluconate => 2-Dehydro-3-deoxy-6-phospho-D-gluconate. 6-Phospho-D-gluconate <=> 2-Dehydro-3-deoxy-6-phospho-D-gluconate + H2O (R02036, EC 4.2.1.12). Catalysed by phosphogluconate dehydratase: edd (QZJ86_05880).
4) 2-Dehydro-3-deoxy-6-phospho-D-gluconate <=> D-Glyceraldehyde 3-phosphate + Pyruvate (R05605, EC 4.1.2.14). Catalysed by 2-dehydro-3-deoxyphosphogluconate aldolase / (4S)-4-hydroxy-2-oxoglutarate aldolase: QZJ86_05865.

## Pentose phosphate pathway, archaea, fructose-6P => ribose-5P (module M00580, complete in this genome)
1) D-Fructose 6-phosphate <=> D-arabino-Hex-3-ulose 6-phosphate. D-arabino-Hex-3-ulose 6-phosphate <=> D-Fructose 6-phosphate (R05339, EC 5.3.1.27). Catalysed by 6-phospho-3-hexuloisomerase: hxlB (QZJ86_02695).
2) D-arabino-Hex-3-ulose 6-phosphate <=> D-Ribulose 5-phosphate. D-Ribulose 5-phosphate + Formaldehyde <=> D-arabino-Hex-3-ulose 6-phosphate (R05338, EC 4.1.2.43). Catalysed by 3-hexulose-6-phosphate synthase: hxlA (QZJ86_02690), hxlA (QZJ86_02960).
3) D-Ribulose 5-phosphate <=> D-Ribose 5-phosphate. Reaction R01056 (rpiA), as in step 5 of module M00004.

## Further reactions
  D-Fructose 1,6-bisphosphate <=> D-Glyceraldehyde 3-phosphate. D-Fructose 1,6-bisphosphate <=> Glycerone phosphate + D-Glyceraldehyde 3-phosphate (R01068, EC 4.1.2.13). Catalysed by fructose-bisphosphate aldolase, class II: fbaA (QZJ86_02715), fba (QZJ86_09615).
  D-Ribose 5-phosphate <=> 5-Phospho-alpha-D-ribose 1-diphosphate. ATP + D-Ribose 5-phosphate <=> AMP + 5-Phospho-alpha-D-ribose 1-diphosphate (R01049, EC 2.7.6.1). Catalysed by ribose-phosphate pyrophosphokinase: QZJ86_17175.
  D-Xylulose 5-phosphate => D-Glyceraldehyde 3-phosphate. D-Xylulose 5-phosphate + Orthophosphate <=> Acetyl phosphate + D-Glyceraldehyde 3-phosphate + H2O (R01621, EC 4.1.2.9). Catalysed by xylulose-5-phosphate/fructose-6-phosphate phosphoketolase: QZJ86_18270.
  D-Fructose 6-phosphate <=> D-Fructose 1,6-bisphosphate. Diphosphate + D-Fructose 6-phosphate <=> Orthophosphate + D-Fructose 1,6-bisphosphate (R00764, EC 2.7.1.90). Catalysed by diphosphate-dependent phosphofructokinase: QZJ86_17860.
  D-Fructose 1,6-bisphosphate => D-Fructose 6-phosphate. D-Fructose 1,6-bisphosphate + H2O <=> D-Fructose 6-phosphate + Orthophosphate (R00762, EC 3.1.3.11). Catalysed by fructose-1,6-bisphosphatase I: QZJ86_13735.
  alpha-D-Glucose 6-phosphate <=> beta-D-Fructose 6-phosphate (R02740, EC 5.3.1.9). Catalysed by glucose-6-phosphate isomerase: pgi.
  D-Glycerate => 2-Phospho-D-glycerate. D-Glycerate + ATP <=> 2-Phospho-D-glycerate + ADP (R08572, EC 2.7.1.165). Catalysed by glycerate 2-kinase: QZJ86_11935.
  D-Glucono-1,5-lactone => D-Gluconic acid. D-Glucono-1,5-lactone + H2O <=> D-Gluconic acid (R01519, EC 3.1.1.17). Catalysed by gluconolactonase: QZJ86_07240.
  alpha-D-Ribose 1-phosphate <=> D-Ribose 5-phosphate (R01057, EC 5.4.2.2). Catalysed by phosphoglucomutase: QZJ86_20315; phosphomannomutase / phosphoglucomutase: QZJ86_03450.

## Modules complete in this genome
  Pentose phosphate pathway (Pentose phosphate cycle) (M00004)
  PRPP biosynthesis, ribose-5P => PRPP (M00005)
  Pentose phosphate pathway, oxidative phase, glucose-6P => ribulose-5P (M00006)
  Pentose phosphate pathway, non-oxidative phase, fructose-6P => ribose-5P (M00007)
  Entner-Doudoroff pathway, glucose-6P => glyceraldehyde-3P + pyruvate (M00008)
  Pentose phosphate pathway, archaea, fructose-6P => ribose-5P (M00580)
